Organism: Zoysia japonica ssp. nagirizaki
Source: MapMan bin assignment (PLAZA 5.0)

Proton:monovalent cation antiporter (18):
Zjn_sc00025.1.g04840.1.am.mk, Zjn_sc00012.1.g04670.1.am.mk, Zjn_sc00028.1.g04220.1.sm.mk, Zjn_sc00028.1.g03590.1.am.mk, Zjn_sc00063.1.g03320.1.am.mk, Zjn_sc00012.1.g07530.1.am.mk, Zjn_sc00088.1.g01200.1.sm.mk, Zjn_sc00041.1.g02680.1.am.mk, Zjn_sc00105.1.g01020.1.sm.mk, Zjn_sc00105.1.g00070.1.sm.mk, Zjn_sc00016.1.g05970.1.am.mk, Zjn_sc00015.1.g07580.1.sm.mk, Zjn_sc00012.1.g10570.1.sm.mk, Zjn_sc00040.1.g03410.1.sm.mk, Zjn_sc00047.1.g02030.1.sm.mk, Zjn_sc00014.1.g09070.1.am.mk, Zjn_sc00016.1.g01070.1.sm.mk, Zjn_sc00174.1.g00030.1.am.mk

Proton:potassium cation antiporter (2):
Zjn_sc00105.1.g00900.1.sm.mkhc, Zjn_sc00023.1.g06810.1.sm.mkhc

MapMan bin: Solute transport > carrier-mediated transport > CPA superfamily > CPA-2 family
Identifier: 24.2.8.2
Parent bin: Solute transport > carrier-mediated transport > CPA superfamily
Child terms with annotated genes: Solute transport > carrier-mediated transport > CPA superfamily > CPA-2 family > proton:monovalent cation antiporter (CHX) (18); Solute transport > carrier-mediated transport > CPA superfamily > CPA-2 family > proton:potassium cation antiporter (KEA) (2)
